Organism: Marinibacterium profundimaris. Proteins placed by automatic annotation (unreviewed entries).

Sub-pathway: glutathione from L-cysteine and L-glutamate
Step 2 of 2: glutathione synthase (EC 6.3.2.3). Genes: gshB (ATO3_11435, A0A225NPW8)
  gamma-L-glutamyl-L-cysteine + glycine + ATP = glutathione + ADP + phosphate + H(+) [RHEA:13557]

Pathway: glutathione biosynthesis (sulfur metabolism) in Marinibacterium profundimaris.
